Organism: Arthrobacter woluwensis. Proteins placed by automatic annotation (unreviewed entries).

Sub-pathway: XMP from IMP
Step 1 of 1: IMP dehydrogenase (EC 1.1.1.205). Genes: guaB (SAMN04489745_1275, A0A1H4MAK4)
  IMP + NAD(+) + H2O = XMP + NADH + H(+) [RHEA:11708]

Pathway: XMP biosynthesis via de novo pathway (purine metabolism) in Arthrobacter woluwensis.
